A KEGG organism pathway
Organism: Pseudomonas hormoni (Prokaryotes > Bacteria > other Gammaproteobacteria > Pseudomonas)
Derived from the reference map by orthology, which does not show that the pathway is active here.
Only part of this genome's gene assignments is listed here.

Reaction sequence 1 (genes listed for only part of it):
1. Acetyl-CoA => Pyruvate. Reaction R01196 or R10866.
2. Pyruvate => Phosphoenolpyruvate. ATP + Pyruvate + H2O <=> AMP + Phosphoenolpyruvate + Orthophosphate (R00199, EC 2.7.9.2). Catalysed by pyruvate, water dikinase: ppsA (KJF94_05745).
3. Phosphoenolpyruvate => Oxaloacetate. Orthophosphate + Oxaloacetate <=> H2O + Phosphoenolpyruvate + CO2 (R00345, EC 4.1.1.31). Catalysed by phosphoenolpyruvate carboxylase: ppc (KJF94_02395).
Alternative to steps 2-3: Pyruvate => Oxaloacetate. ATP + Pyruvate + HCO3- <=> ADP + Orthophosphate + Oxaloacetate (R00344, EC 6.4.1.1). Catalysed by pyruvate carboxylase subunit A: KJF94_26255; pyruvate carboxylase subunit B: oadA (KJF94_26250).
4. Oxaloacetate => (S)-Malate. Reaction R00342.
5. (S)-Malate <=> Fumarate. (S)-Malate <=> Fumarate + H2O (R01082, EC 4.2.1.2). Catalysed by fumarate hydratase, class I: KJF94_20460; fumarate hydratase, class II: KJF94_01065, KJF94_17985.
6. Fumarate <=> Succinate. Quinone + Succinate <=> Hydroquinone + Fumarate (R02164, EC 1.3.5.1). Catalysed by succinate dehydrogenase flavoprotein subunit: KJF94_05060; succinate dehydrogenase iron-sulfur subunit: KJF94_05065; succinate dehydrogenase cytochrome b subunit: sdhC (KJF94_05050); succinate dehydrogenase membrane anchor subunit: sdhD (KJF94_05055).
7. Succinate => Succinyl-CoA. ATP + Succinate + CoA <=> ADP + Orthophosphate + Succinyl-CoA (R00405, EC 6.2.1.5). Catalysed by succinyl-CoA synthetase alpha subunit: sucD (KJF94_05090); succinyl-CoA synthetase beta subunit: sucC (KJF94_05085).
8. Succinyl-CoA => 2-Oxoglutarate. Reaction R01197.
9. 2-Oxoglutarate => Isocitrate. Isocitrate + NADP+ <=> 2-Oxoglutarate + CO2 + NADPH + H+ (R00267, EC 1.1.1.42). Catalysed by isocitrate dehydrogenase: icd (KJF94_15495), KJF94_15500.
10. Isocitrate => cis-Aconitate. Isocitrate <=> cis-Aconitate + H2O (R01900, EC 4.2.1.3). Catalysed by aconitate hydratase: acnA (KJF94_06220); aconitate hydratase 2 / 2-methylisocitrate dehydratase: acnB (KJF94_12605).
11. cis-Aconitate => Citrate. Citrate <=> cis-Aconitate + H2O (R01325, EC 4.2.1.3). Catalysed by aconitate hydratase: acnA; aconitate hydratase 2 / 2-methylisocitrate dehydratase: acnB.
12. Citrate => (3S)-Citryl-CoA. Reaction R01322.
13. (3S)-Citryl-CoA => Oxaloacetate + Acetyl-CoA. Reaction R00354.

Further reactions:
Acetyl-CoA => Malonyl-CoA. ATP + Acetyl-CoA + HCO3- <=> ADP + Orthophosphate + Malonyl-CoA (R00742, EC 6.4.1.2). Catalysed by acetyl-CoA carboxylase, biotin carboxylase subunit: accC (KJF94_29740); acetyl-CoA carboxylase carboxyl transferase subunit beta: accD (KJF94_06695).
Acetoacetyl-CoA => Acetyl-CoA. 2 Acetyl-CoA <=> CoA + Acetoacetyl-CoA (R00238, EC 2.3.1.9). Catalysed by acetyl-CoA C-acetyltransferase: KJF94_05545, KJF94_07950, KJF94_08240, KJF94_11045, KJF94_11780, KJF94_29875.
10-Formyltetrahydrofolate => 5,10-Methenyltetrahydrofolate. 5,10-Methenyltetrahydrofolate + H2O <=> 10-Formyltetrahydrofolate + H+ (R01655, EC 3.5.4.9). Catalysed by methylenetetrahydrofolate dehydrogenase (NADP+) / methenyltetrahydrofolate cyclohydrolase: folD (KJF94_16560).
5,10-Methenyltetrahydrofolate => 5,10-Methylenetetrahydrofolate. 5,10-Methylenetetrahydrofolate + NADP+ <=> 5,10-Methenyltetrahydrofolate + NADPH (R01220, EC 1.5.1.5). Catalysed by methylenetetrahydrofolate dehydrogenase (NADP+) / methenyltetrahydrofolate cyclohydrolase: folD.
5,10-Methylenetetrahydrofolate => 5-Methyltetrahydrofolate. 5-Methyltetrahydrofolate + NAD+ <=> 5,10-Methylenetetrahydrofolate + NADH + H+ (R07168, EC 1.5.1.54). Catalysed by methylenetetrahydrofolate reductase (NADH): metF (KJF94_24540).
Acetyl-CoA <=> Acetyl phosphate. Acetyl-CoA + Orthophosphate <=> CoA + Acetyl phosphate (R00230, EC 2.3.1.8). Catalysed by phosphate acetyltransferase: pta (KJF94_01210).
Acetate => Acetyl-CoA. ATP + Acetate + CoA <=> AMP + Diphosphate + Acetyl-CoA (R00235, EC 6.2.1.1). Catalysed by acetyl-CoA synthetase: KJF94_11790, acs (KJF94_19540), acs (KJF94_22095).

This pathway is Carbon fixation pathways in prokaryotes - Pseudomonas hormoni.
KEGG pathway phom00720
Class: Metabolism > Energy metabolism
